Organism: Mus musculus (translated from human by orthology)
Evidence: text mining, prediction, high-throughput screens or automatic expansion of pathway diagrams; not curated as such by hand

Text-mined or predicted regulation:
- Egf (Pro-epidermal growth factor) acts on [this gene product] [BEL-Large-Corpus; PMID 17081983]
- Transcription factors without a cited paper, each regulates transcription of [this gene product]: Ctcf, E2f4, Egr1, Ets1, Fos, Foxa1, Stat1, Tal1, Tfap2c [PAZAR, DoRothEA confidence D]; Elf1 [ENCODE-proximal]; Mitf [HOCOMOCO, PAZAR, DoRothEA confidence C]
- Phosphorylation at Thr233 by Egf [BEL-Large-Corpus; PMID 17081983]
- Phosphorylation at Ser234 by Egf [BEL-Large-Corpus; PMID 17081983]

Target: Rmc1
Identifier: Q8VC42
Protein name: Regulator of MON1-CCZ1 complex